Organism: Xenopus tropicalis

Inferred computationally, by protein orthology, from the curated human pathway; names of forms and residue numbers follow that pathway's proteins.

Steps in order:

Step 1: Dimerization of phosphorylated IRF3/IRF7
Inputs: 2 phospho-irf7
Outputs: p-2S-IRF7:p-2S-IRF7
Takes place in: cytosol
Where:
  phospho-irf7: with O-phospho-L-serine at 477, O-phospho-L-serine at 479
  p-2S-IRF7:p-2S-IRF7 = complex of 2 phospho-irf7
PMID: 12692549, 14555995
Followed by: step 2

Step 2: Dimerized phospho-IRF3/IRF7 is transported to the nucleus
Inputs: p-2S-IRF7:p-2S-IRF7 [cytosol]
Outputs: 2xp-S477,S479-IRF7 [nucleoplasm]
Where:
  2xp-S477,S479-IRF7 = complex of 2 phospho-irf7
PMID: 12692549

Participating genes (1): irf7

Pathway: Activation of IRF3, IRF7 mediated by TBK1, IKKε (IKBKE)
Reactome R-XTR-936964; GO: TRIF-dependent toll-like receptor signaling pathway (GO:0035666)

Parent pathway: TRIF (TICAM1)-mediated TLR4 signaling

PMID: 17332413, 15502848, 28159912, 12855817, 14679297, 15210742